cholesterol biosynthesis II (via 24,25-dihydrolanosterol) in Fucus serratus
Subsystem of 16bestgem Fucus serratus MALE, a genome-scale metabolic model of Fucus serratus. It holds 6 reactions and 7 genes.

1. 5alpha-cholest-7-en-3beta-ol, NADH:oxygen 5-oxidoreductase
   lathosterol + 2 a ferrocytochrome b5 + dioxygen + 2 H+ => 7-dehydrocholesterol + 2 a ferricytochrome b5 + 2 H2O  (cytosol)
   Genes: (F_serratus_M_contig501_14863_1) or (F_serratus_M_contig542_15555_1)

2. Cholesterol:NADP+ delta7-oxidoreductase
   7-dehydrocholesterol + NADPH + H+ => cholesterol + NADP+  (cytosol)
   Genes: (F_serratus_M_contig247_7860_1) or (F_serratus_M_contig411_12732_1)

3. 24,25-dihydrolanosterol 14-demethylase
   24,25-dihydrolanosterol + 3 dioxygen + 3 a reduced [NADPH-hemoprotein reductase] => 4,4-dimethyl-5-α-cholesta-8,14-dien-3-β-ol + formate + 4 H2O + 3 an oxidized [NADPH-hemoprotein reductase] + H+  (cytosol)
   Genes: F_serratus_M_contig301_9767_1

4. RXN66-14
   H+ + 4,4-dimethyl-5-α-cholesta-8,14-dien-3-β-ol + NADPH => 4,4-dimethyl-5α-cholesta-8-en-3β-ol + NADP+  (cytosol)
   Genes: F_serratus_M_contig97_21003_1

5. C-4 methylsterol oxidase
   4,4-dimethyl-5α-cholesta-8-en-3β-ol + 3 dioxygen + 6 a ferrocytochrome b5 + 5 H+ => 4α-carboxy-4β-methyl-5α-cholesta-8-en-3β-ol + 6 a ferricytochrome b5 + 4 H2O  (cytosol)
   Genes: F_serratus_M_contig123_1746_1

6. 4α-methyl-cholesta-8-enol 4- monooxygenase
   4α-methyl-5α-cholesta-8-en-3-ol + 3 dioxygen + 6 a ferrocytochrome b5 + 5 H+ => 4α-carboxy-5α-cholesta-8-en-3β-ol + 6 a ferricytochrome b5 + 4 H2O  (cytosol)
   Genes: F_serratus_M_contig123_1746_1

Genes: F_serratus_M_contig501_14863_1, F_serratus_M_contig542_15555_1, F_serratus_M_contig301_9767_1, F_serratus_M_contig123_1746_1, F_serratus_M_contig97_21003_1, F_serratus_M_contig247_7860_1, F_serratus_M_contig411_12732_1